Pentose phosphate pathway in Ardenticatena maritima

Class: Carbohydrate degradation. Proteins placed by automatic annotation (unreviewed entries).

Sub-pathway: D-ribose 5-phosphate from D-ribulose 5-phosphate (non-oxidative stage)
Step 1 of 1: ribose-5-phosphate isomerase (EC 5.3.1.6). Genes: rpiA (ARMA_0480, A0A0M9UBR6)
  aldehydo-D-ribose 5-phosphate = D-ribulose 5-phosphate [RHEA:14657]

Sub-pathway: D-glyceraldehyde 3-phosphate and beta-D-fructose 6-phosphate from D-ribose 5-phosphate and D-xylulose 5-phosphate (non-oxidative stage)
Step 2 of 3: transaldolase (EC 2.2.1.2). Genes: tal (ARMA_0461, A0A0M9UBN8)
  D-sedoheptulose 7-phosphate + D-glyceraldehyde 3-phosphate = D-erythrose 4-phosphate + beta-D-fructose 6-phosphate [RHEA:17053]

Sub-pathway: D-ribulose 5-phosphate from D-glucose 6-phosphate (oxidative stage)
Step 1 of 3: glucose-6-phosphate dehydrogenase (NADP(+)) (EC 1.1.1.49); glucose-6-phosphate dehydrogenase [NAD(P)(+)] (EC 1.1.1.363). Genes: zwf (ARMA_1920, A0A0M9UD25)
  D-glucose 6-phosphate + NADP(+) = 6-phospho-D-glucono-1,5-lactone + NADPH + H(+) [RHEA:15841]
Step 2 of 3: 6-phosphogluconolactonase (EC 3.1.1.31). Genes: pgl (ARMA_1921, A0A0M9UD07)
  6-phospho-D-glucono-1,5-lactone + H2O = 6-phospho-D-gluconate + H(+) [RHEA:12556]
Step 3 of 3: phosphogluconate dehydrogenase (NADP(+)-dependent, decarboxylating) (EC 1.1.1.44). Genes: ARMA_0358 (A0A0M8K5A7)
  6-phospho-D-gluconate + NADP(+) = D-ribulose 5-phosphate + CO2 + NADPH [RHEA:10116]
